EMBL GEMs Dokdonia pacifica DSM 25597, a genome-scale metabolic model of Dokdonia pacifica DSM 25597: subsystems with one or two reactions
The model file names no subsystems; reactions are grouped by the subsystem or pathway that their identifiers have in BiGG, VMH, KEGG or MetaCyc, so a group may be only a fragment of its pathway.

- 2-Oxoglutarate + H+ + Isochorismate => 2-Succinyl-6-hydroxy-2,4-cyclohexadiene-1-carboxylate + CO2 + Pyruvate in the cytosol. 2 succinyl 6 hydroxy 2 4 cyclohexadiene 1 carboxylate synthase (EC 2.2.1.9, 2.5.1.64, 4.1.1.71), encoded by WP_089371417.1.
Subsystem: Ubiquinone and other terpenoid-quinone biosynthesis

- (R)-3-Hydroxytetradecanoyl-[acyl-carrier protein] + CoA <=> Acyl carrier protein + (R)-3-hydroxytetradecanoyl-coa in the cytosol. 3 Hydroxyacyl ACPCoA Transacylase, no gene assigned.
- 3-Oxotetradecanoyl-CoA + H+ + NADPH <=> NADP+ + (R)-3-hydroxytetradecanoyl-coa in the cytosol. 3R  3 Hydroxyacyl CoANADP oxidoreductase (EC 1.1.1.36), encoded by WP_089370063.1.
Subsystem: PHAs Metabolism

- CoA + 3-Oxoadipyl-CoA => Acetyl-CoA + Succinyl-CoA in the cytosol. 3-oxoadipyl-CoA thiolase (EC 2.3.1.174), encoded by WP_089369510.1.
Subsystem: Benzoate degradation

- Crotonoyl-CoA + H+ + NADH => Butanoyl-CoA + NAD+ in the cytosol. Acyl-CoA dehydrogenase (butanoyl-CoA) (EC 1.3.99.2), encoded by WP_089372840.1 or WP_089373481.1 or WP_089373959.1.
- H+ + Trans-Hex-2-enoyl-CoA + NADH => Hexanoyl-CoA (n-C6:0CoA) + NAD+ in the cytosol. Acyl-CoA dehydrogenase (hexanoyl-CoA) (EC 1.3.1.44), encoded by WP_089372840.1.
Subsystem: Fatty Acid Degradation

- ATP + CoA + Propionate (n-C3:0) => AMP + Propanoyl-CoA + Diphosphate in the cytosol. Acetyl-CoA synthase (propionate) (EC 6.2.1.17), encoded by WP_089369969.1.
- ATP + Bicarbonate + Propanoyl-CoA => ADP + H+ + (S)-Methylmalonyl-CoA + Phosphate in the cytosol. Propionyl-CoA carboxylase (EC 6.4.1.3), encoded by WP_089370007.1 or (WP_089370006.1 and WP_089370007.1).
Subsystem: Propanoate metabolism

- DAMP + DATP <=> 2 DADP in the cytosol. Adenylate kinase (d form), encoded by WP_089372918.1.
- ATP + H+ + Sulfate => Adenosine 5'-phosphosulfate + Diphosphate in the cytosol. Sulfate adenylyltransferase (EC 2.7.7.4), encoded by WP_089373088.1 and WP_089373089.1.
Subsystem: Nucleotides

- 5-amino-1-(5-phospho-D-ribosyl)imidazole + CO2 <=> 5-amino-1-(5-phospho-D-ribosyl)imidazole-4-carboxylate + H+ in the cytosol. Phosphoribosylaminoimidazole carboxylase (EC 4.1.1.21), encoded by WP_089372916.1 and WP_089372917.1.
Subsystem: IMP Biosynthesis

- D-Glyceraldehyde + H+ + NADPH => Glycerol + NADP+ in the cytosol. Alcohol dehydrogenase  glycerol  NADP (EC 1.1.1.72), encoded by WP_089370461.1 or WP_089370557.1.
- D-Glyceraldehyde + H2O + NAD+ => (R)-Glycerate + 2 H+ + NADH in the cytosol. D-Glyceraldehyde dehydrogenase (EC 1.2.1.3), encoded by WP_089372565.1.
Subsystem: Glycerolipid metabolism

- Hydrogen peroxide + Methanol => Formaldehyde + 2 H2O in the cytosol. Peroxidase (multiple substrates) (EC 1.11.1.7), encoded by WP_089371378.1.
- Formaldehyde + H2O + NAD+ => Formate + 2 H+ + NADH in the cytosol. Aldehyde dehydrogenase  formaldehyde  NAD (EC 1.2.1.46), encoded by WP_089373371.1.
Subsystem: Redox Metabolism

- H2O + NAD+ + Indole 3 acetaldehyde => 2 H+ + NADH + Indole 3 acetate in the cytosol. Aldehyde dehydrogenase (indole-3-acetaldehyde, NAD) (EC 1.2.1.3), encoded by WP_089372565.1.
Subsystem: Tryptophan metabolism

- Chorismate + Ammonium => Anthranilate + H+ + H2O + Pyruvate in the cytosol. Anthranilate synthase 2 (EC 4.1.3.27), encoded by WP_089372749.1 and WP_089372750.1.
Subsystem: Phenylalanine, tyrosine and tryptophan biosynthesis

- L-Arginine + H2O => Ornithine + Urea in the cytosol. Arginase (EC 3.5.3.1), encoded by WP_089371018.1.
Subsystem: Urea cycle/amino group metabolism

- Betaine aldehyde + H2O + NAD+ => Glycine betaine + 2 H+ + NADH in the cytosol. Betaine-aldehyde dehydrogenase (EC 1.2.1.8), encoded by WP_089371865.1.
- Glycine + H+ + Lipoylprotein => CO2 + S Aminomethyldihydrolipoylprotein in the cytosol. Glycine-cleavage complex (EC 1.4.4.2), no gene assigned.
Subsystem: Glycine, serine and threonine metabolism

- 2 H2O + Cellulose (n=6 repeating units) => 3 Cellobiose in the cytosol. Celluase, no gene assigned.
- 124 H2O + Celluose (n=500 repeating units, beta-1,4 glc) => 125 Cellulose (n=4 repeating units) in the extracellular space. Endoglucanase (beta-1,4 glc) (extracellular), encoded by WP_089373677.1.
Subsystem: Cellulose Metabolism

- Choline + NAD+ => Betaine aldehyde + H+ + NADH in the cytosol. Choline dehydrogenase (EC 1.1.1.1), no gene assigned.
- L-Alanine + Reduced glutathione => Cys-Gly + 5 L Glutamyl L alanine in the cytosol. G glutamyltransferase (EC 2.3.2.2), encoded by WP_089373950.1.
Subsystem: Other Amino Acid Metabolism

- ATP [cytosol] + H2O [cytosol] + Choline sulfate [periplasm] => ADP [cytosol] + H+ [cytosol] + Phosphate [cytosol] + Choline sulfate [cytosol]. Choline sulfate ABC transporter, no gene assigned.
Subsystem: Transport, ABC system

- H2O + Choline sulfate => Choline + H+ + Sulfate in the cytosol. CHOLINE-SULFATASE-RXN (EC 3.1.6.6), encoded by WP_089373664.1.
Subsystem: Alternate Carbon and Nitrogen source, Amines and Polyamines Metabolism

- 4 H+ [cytosol] + 0.5 O2 [cytosol] + Menaquinol 7 [cytosol] => H2O [cytosol] + 4 H+ [extracellular space] + Menaquinone 7 [cytosol]. Menauinol oxidase  72 protons, no gene assigned.
- H+ + NADH + Menaquinone 7 => NAD+ + Menaquinol 7 in the cytosol. NADH dehydrogenase  Menaquinone 7  no proton, encoded by WP_089373388.1.
Subsystem: Membrane bioenergetics

- ATP + Deoxyadenosine => ADP + DAMP + H+ in the cytosol. Deoxyadenosine kinase (EC 2.7.1.76), encoded by WP_089371916.1.
- ATP + Deoxyguanosine => ADP + DGMP + H+ in the cytosol. Deoxyguanosine kinase (EC 2.7.1.113, 2.7.1.145, 2.7.1.74), encoded by WP_089370733.1.
Subsystem: Purine metabolism

- 2-Dehydro-3-deoxy-D-gluconate [extracellular space] + H+ [extracellular space] <=> 2-Dehydro-3-deoxy-D-gluconate [cytosol] + H+ [cytosol]. 2-dehydro-3-deoxy-D-gluconate transport via proton symport, reversible, no gene assigned.
- H+ [extracellular space] + D-Sorbitol [extracellular space] => H+ [cytosol] + D-Sorbitol [cytosol]. D sorbitol transport in via proton symport, no gene assigned.
Subsystem: Secondary transporters

- Dihydroneopterin => Glycolaldehyde + 2 Amino 4 hydroxy 6 hydroxymethyl 7 8 dihydropteridine in the cytosol. Dihydroneopterin aldolase, encoded by WP_089370309.1.
Subsystem: Folate biosynthesis

- (S)-Dihydroorotate + Menaquinone 6 <=> Orotate + Menaquinol 6 in the cytosol. DHORD3 (EC 1.3.3.1), encoded by WP_089372489.1.
Subsystem: UTP/CTP de novo Synthesis

- CoA + 2 H2O + 1,2-Dihydroxy-1,2-dihydrophenylacetyl-CoA => (3S)-3-Hydroxyadipyl-CoA + Acetyl-CoA + H+ + H2 in the cytosol. 1,2-Dihydroxy-1,2-dihydrophenylacetyl-CoA Hydratase/Isomerase/Ketothiolase complex, encoded by WP_089369508.1 and WP_089369510.1 and WP_089369514.1.
Subsystem: Phenylacetyl-CoA pathway

- H+ + NADH + 6,7-Dihydrobiopterin => NAD+ + Tetrahydrobiopterin in the cytosol. 6,7-dihydropteridine reductase (EC 1.5.1.34), encoded by WP_089372519.1.
Subsystem: Tetrahydrobiopterin

- Farnesyl diphosphate + 7 Isopentenyl diphosphate => 7 Diphosphate + All trans Decaprenyl diphosphate in the cytosol. Decaprenyl synthase (EC 2.5.1.91), encoded by WP_089370734.1.
- Isopentenyl diphosphate + All trans Decaprenyl diphosphate => Diphosphate + Undecaprenyl diphosphate in the cytosol. Undecaprenyl-diphosphate synthase, encoded by WP_089370734.1.
Subsystem: Polyprenyl Metabolism

- ATP + CoA + Hexadecanoate (n-C16:0) => AMP + Palmitoyl-CoA (n-C16:0CoA) + Diphosphate in the cytosol. Fatty acid  CoA ligase  hexadecanoate (EC 6.2.1.3), encoded by WP_089372551.1.
Subsystem: Fatty acid activation

- Formate [cytosol] + 2 Ferricytochrome c6 [periplasm] => CO2 [cytosol] + H+ [cytosol] + 2 Ferrocytochrome c6 [periplasm]. Formate Dehydrogenase (ferrocytochrome c6) (periplasm), encoded by WP_089372654.1.
- Glycolate + O2 => Glyoxylate + Hydrogen peroxide in the cytosol. Glycolate oxidase (EC 1.1.3.15), encoded by WP_089370856.1.
Subsystem: Glyoxylate and dicarboxylate metabolism

- FAD [cytosol] + D-Gluconate [periplasm] <=> FADH2 [cytosol] + 2-Dehydro-D-gluconate [periplasm]. GADktpp (EC 1.1.99.3), encoded by WP_089372690.1 and WP_089373074.1.
Subsystem: Glycolysis

- Alpha-D-Galactose 1-phosphate + H+ + UTP <=> Diphosphate + UDPgalactose in the cytosol. Galactose 1 phosphate uridylyltransferase (EC 2.7.7.64), encoded by WP_089372875.1.
- H2O + Raffinose => D-Galactose + Sucrose in the cytosol. Raffinose galactohydrolase (EC 3.2.1.22), encoded by WP_089372870.1.
Subsystem: Galactose metabolism

- 5,6,7,8-Tetrahydrofolate + S Aminomethyldihydrolipoylprotein => 5,10-Methylenetetrahydrofolate + Ammonium + Dihydrolipolprotein in the cytosol. Glycine cleavage complex (EC 2.1.2.10), encoded by WP_089371493.1 or (WP_089369607.1 and WP_089371493.1).
Subsystem: One carbon pool by folate

- 5 L Glutamyl L alanine => L-Alanine + 5-Oxoproline in the cytosol. GGLUCT2, no gene assigned.
Subsystem: Membrane Metabolism

- 2 Reduced glutathione + Hydrogen peroxide => Oxidized glutathione + 2 H2O in the cytosol. Glutathione peridoxase (EC 1.11.1.9), encoded by WP_089370938.1.
- ATP + 2 H2O + 5-Oxoproline => ADP + L-Glutamate + H+ + Phosphate in the cytosol. 5-Oxoproline amidohydrolase (ATP-hydrolysing) (ir) (EC 3.5.2.9), no gene assigned.
Subsystem: Glutathione metabolism

- Hydroxymethylglutaryl CoA => Acetoacetate + Acetyl-CoA in the cytosol. Hydroxymethylglutaryl-CoA lyase (EC 4.1.3.4), encoded by WP_089372487.1.
Subsystem: Terpenoid backbone biosynthesis

- Acetyl-CoA + 19 H+ + 7 Malonyl-CoA + 13 NADPH => 7 CO2 + 8 CoA + 6 H2O + Hexadecenoate (n-C16:1) + 13 NADP+ in the cytosol. B-ketoacyl synthetase (n-C16:1), encoded by WP_089370279.1 and WP_089372898.1.
Subsystem: Fatty acid synthesis

- Acetyl-CoA + 20 H+ + 7 Malonyl-CoA + 14 NADPH => 7 CO2 + 8 CoA + 6 H2O + Hexadecanoate (n-C16:0) + 14 NADP+ in the cytosol. B-ketoacyl synthetase (palmitate, n-C16:0) (EC 2.3.1.85), encoded by WP_089370279.1 and WP_089372898.1.
Subsystem: Fatty acid elongation

- D-Lactate + Menaquinone 6 => Pyruvate + Menaquinol 6 in the cytosol. LDH D1, encoded by WP_089371122.1.
Subsystem: Respiratory chain

- H2O + Laminaribiose => 2 D-Glucose in the cytosol. Laminaribiase, encoded by WP_089373883.1.
- 14 H2O + Laminarin (n=30 repeat units, beta -1,3 glc) => 15 Laminaribiose in the extracellular space. Laminarinase (extracellular), encoded by WP_089371775.1.
Subsystem: Laminarine Metabolism

- H+ + Ammonia <=> Ammonium in the cytosol. Ammomnium proton dissociation, spontaneous (no gene).
Subsystem: Other

- ATP + H2O => ADP + H+ + Phosphate in the cytosol. Nucleoside-triphosphatase (ATP) (EC 3.6.4.9), encoded by WP_089371408.1 or WP_089372637.1 or WP_089373103.1.
- ATP + H2O => ADP + H+ + Phosphate in the cytosol. ATP maintenance requirement (EC 3.6.1.15, 3.6.1.3, 3.6.1.5), spontaneous (no gene).
Subsystem: Biomass and maintenance functions

- Nitrate + Reduced thioredoxin => H2O + Nitrite + Oxidized thioredoxin in the cytosol. NTRARz, encoded by WP_089371725.1.
Subsystem: Nitrite metabolism

- H+ + Pyruvate + Lipoamide => CO2 + S-Acetyldihydrolipoamide in the cytosol. Pyruvate dehydrogenase (lipoamide) (EC 1.2.4.1), encoded by WP_089371144.1 or WP_089371463.1.
- CoA + S-Acetyldihydrolipoamide <=> Acetyl-CoA + Dihydrolipoamide in the cytosol. Pyruvate dehydrogenase (dihydrolipoamide) reversible (EC 2.3.1.12), no gene assigned.
Subsystem: Gluconeogenesis

- H2 + O2 + Phenylacetyl-CoA => 1,2-Dihydroxy-1,2-dihydrophenylacetyl-CoA in the cytosol. Phenylacetyl-CoA oxygenase/reductase, no gene assigned.
Subsystem: Phenylalanine metabolism

- O2 + L-Phenylalanine + Tetrahydrobiopterin => H2O + L-Tyrosine + 6,7-Dihydrobiopterin in the cytosol. L-Phenylalanine,tetrahydrobiopterin:oxygen oxidoreductase (4-hydroxylating) Phenylalanine, tyrosine and tryptophan biosynthesis EC:1.14.16.1, encoded by WP_089369522.1.
Subsystem: Homogentisate Pathway

- ATP + Diphosphate => ADP + Inorganic triphosphate in the cytosol. Polyphosphate kinase, encoded by WP_089372827.1 or WP_089373354.1.
- ATP + Phosphate => ADP + Diphosphate in the cytosol. Polyphosphate kinase, encoded by WP_089372827.1 or WP_089373354.1.
Subsystem: Respiration

- 399 H2O + Pullulan (n=1200 repeat units, alpha-1,4 and alph-1,6 bounds) => 400 Maltotriose in the extracellular space. Pullulane hydrolysis by alpha-1,6 pullulanase and ?, encoded by WP_089372324.1.
Subsystem: Starch metabolism

- O2 + Pyridoxine => Hydrogen peroxide + Pyridoxal in the cytosol. Pyridoxine oxidase (EC 1.4.3.5), encoded by WP_089370473.1 or WP_089373356.1.
Subsystem: Vitamin B6 metabolism

- 2 Hydrogen peroxide + Pyridoxamine => 2 H2O + Ammonium + 0.5 O2 + Pyridoxal in the cytosol. Pyridoxal oxidase (EC 1.4.3.5), encoded by WP_089370473.1 or WP_089373356.1.
Subsystem: Pyridoxine Metabolism

- ATP [cytosol] + H2O [cytosol] + Raffinose [extracellular space] => ADP [cytosol] + H+ [cytosol] + Phosphate [cytosol] + Raffinose [cytosol]. Raffinose transport via ABC system (import), no gene assigned.
Subsystem: ATP-driven transport

- H2O + Raffinose => D-Fructose + Melibiose in the periplasm. Raffinose hydrolase (EC 3.2.1.26), no gene assigned.
Subsystem: Alternate Carbon source

- NAD+ + D-Sorbitol => D-Fructose + H+ + NADH in the cytosol. D sorbitol dehydrogenase  D fructose producing (EC 1.1.1.15), encoded by WP_089370949.1.
Subsystem: Fructose and mannose metabolism

- D-Fructose 6-phosphate + UDPglucose => H+ + Sucrose 6-phosphate + UDP in the cytosol. Sucrose phosphate synthase (EC 2.4.1.14), encoded by WP_089373188.1.
Subsystem: Glycogen and sucrose metabolism

- 4 H+ + 3 NADPH + Sulfite => 3 H2O + Hydrogen sulfide + 3 NADP+ in the cytosol. Sulfite reductase  NADPH2 (EC 1.8.1.2), encoded by WP_089373416.1.
Subsystem: Phosphate and sulfur

- DTDP-L-rhamnose + NADP+ <=> DTDP-4-dehydro-6-deoxy-L-mannose + H+ + NADPH in the cytosol. DTDP-4-dehydrorhamnose reductase (EC 1.1.1.133), encoded by WP_089370962.1.
Subsystem: Lipopolysaccharide biosynthesis

- Hydrogen peroxide + Reduced thioredoxin => 2 H2O + Oxidized thioredoxin in the cytosol. Hydrogen peroxide reductase (thioredoxin) (EC 1.11.1.16), encoded by (WP_089369633.1 and WP_089371007.1) or (WP_089370053.1 and WP_089371007.1) or (WP_089371007.1 and WP_089371580.1).
Subsystem: Cofactor and Prosthetic Group Metabolism

- 2 Reduced glutathione + Thiosulfate <=> Oxidized glutathione + Hydrogen sulfide + Sulfite in the cytosol. Thiosulfate Reductase (EC 2.8.1.3), no gene assigned.
Subsystem: Sulfur metabolism

- 2 H2O + Xylotriose <=> 3 D-Xylose in the cytosol. Exo-xylosidase, encoded by WP_089373883.1.
- H2O + Xylobiose <=> 2 D-Xylose in the cytosol. Exo-xylosidase, encoded by WP_089373883.1.
Subsystem: Xylan Metabolism